Pathway: Integrated stress response (ISR) signaling pathway - Sneathiella marina
KEGG pathway snea04156
Organism: Sneathiella marina (Prokaryotes > Bacteria > Alphaproteobacteria > Sneathiella)
Derived from the reference map by orthology, which does not show that the pathway is active here.
Class: Cellular Processes > Cell growth and death

Genes
  htpG (NBZ79_01365): molecular chaperone HtpG [K04079]
  NBZ79_05390: tRNA-Ile [K14230]
  NBZ79_08965: tRNA-Met [K14230]
  NBZ79_14885: tRNA-Met [K14230]
  NBZ79_15115: tRNA-Met [K14230]
  NBZ79_16105: tRNA-Met [K14230]
  dnaK (NBZ79_18475): molecular chaperone DnaK [K04043]
  groL (NBZ79_17620): chaperonin GroEL [K04077; EC 5.6.1.7]
  NBZ79_02630: gamma-glutamylcyclotransferase [K07232; EC 4.3.2.7]
  NBZ79_18120: gamma-glutamylcyclotransferase [K07232; EC 4.3.2.7]
